Organism: Mus musculus (translated from human by orthology)

Regulation collected from pathway and interaction resources:
- Foxp3 (Forkhead box protein P3) regulates transcription of [this gene product] [HTRIdb; PMID 20554955]

Target: Ighv8-12
Identifier: A0A0G2JDE1